One subsystem of AGORA2 Bacteroides fragilis ERR2221268, a genome-scale metabolic model of Bacteroides fragilis ERR2221268, version 2.01: 12 reactions and 19 genes.

1. Carbamoyl-Phosphate Synthase (Glutamine-Hydrolysing), EC 6.3.5.5
   2 ATP + L-glutamine + Water + Bicarbonate → 2 ADP + Carbamoyl phosphate + L-glutamate + 2 proton + hydrogenphosphate  (cytosol)
   Genes: ERR2221268.contigs.RAST.CDS.1715 and (ERR2221268.contigs.RAST.CDS.1716 or ERR2221268.contigs.RAST.CDS.3652)

2. aspartate carbamoyltransferase, EC 2.1.3.2
   L-aspartate + Carbamoyl phosphate → N-Carbamoyl-L-aspartate + proton + hydrogenphosphate  (cytosol)
   Genes: ERR2221268.contigs.RAST.CDS.2818 or ERR2221268.contigs.RAST.CDS.2819

3. Dihydroorotase, EC 3.5.2.3
   (S)-dihydroorotate + Water ⇌ N-Carbamoyl-L-aspartate + proton  (cytosol)
   Genes: ERR2221268.contigs.RAST.CDS.2456

4. CTP Synthase (Glutamine), EC 6.3.4.2
   ATP + L-glutamine + Water + UTP → ADP + CTP + L-glutamate + 2 proton + hydrogenphosphate  (cytosol)
   Genes: ERR2221268.contigs.RAST.CDS.1752

5. dihydoorotic acid dehydrogenase (quinone8), EC 1.3.5.2
   (S)-dihydroorotate + Ubiquinone-8 → Orotate + Ubiquinol-8  (cytosol)
   Genes: (ERR2221268.contigs.RAST.CDS.1409 and ERR2221268.contigs.RAST.CDS.1410) or ERR2221268.contigs.RAST.CDS.2864

6. Orotidine-5-phosphate pyrophosphate phosphoribosyltransferase, EC 2.4.2.10
   Orotate + 5-Phospho-alpha-D-ribose 1-diphosphate → Orotidine 5-phosphate + Diphosphate  (cytosol)
   Genes: ERR2221268.contigs.RAST.CDS.4870

7. Orotidine-5-Phosphate Decarboxylase, EC 4.1.1.23
   proton + Orotidine 5-phosphate → Carbon dioxide + UMP  (cytosol)
   Genes: ERR2221268.contigs.RAST.CDS.578

8. dihydroorotic acid (menaquinone-8), EC 1.3.5.2
   (S)-dihydroorotate + Menaquinone 8 → Menaquinol 8 + Orotate  (cytosol)
   Genes: (ERR2221268.contigs.RAST.CDS.1409 and ERR2221268.contigs.RAST.CDS.1410) or ERR2221268.contigs.RAST.CDS.2864

9. Uridine Kinase (ATP:Uridine), EC 2.7.1.213, 2.7.1.48
   ATP + Uridine → ADP + proton + UMP  (cytosol)
   Genes: ERR2221268.contigs.RAST.CDS.2527 or ERR2221268.contigs.RAST.CDS.1594

10. uridine kinase (GTP:Uridine), EC 2.7.1.48
   GTP + Uridine → GDP + proton + UMP  (cytosol)
   Genes: ERR2221268.contigs.RAST.CDS.2527 or ERR2221268.contigs.RAST.CDS.1594

11. uridine kinase (ITP:Uridine), EC 2.7.1.48
   ITP(3-) + Uridine → proton + IDP(3-) + UMP  (cytosol)
   Genes: ERR2221268.contigs.RAST.CDS.2527 or ERR2221268.contigs.RAST.CDS.1594

12. yUMP synthetase, EC 4.2.1.70
   alpha-D-Ribose 5-phosphate + uracil ⇌ Water + Pseudouridine 5-phosphate  (cytosol)
   Genes: (ERR2221268.contigs.RAST.CDS.1238 and ERR2221268.contigs.RAST.CDS.562) or (ERR2221268.contigs.RAST.CDS.3669 and unknown gene and ERR2221268.contigs.RAST.CDS.4850 and unknown gene and ERR2221268.contigs.RAST.CDS.1311 and unknown gene)

Genes: ERR2221268.contigs.RAST.CDS.2818, ERR2221268.contigs.RAST.CDS.2819, ERR2221268.contigs.RAST.CDS.1715, ERR2221268.contigs.RAST.CDS.1716, ERR2221268.contigs.RAST.CDS.3652, ERR2221268.contigs.RAST.CDS.1752, ERR2221268.contigs.RAST.CDS.1409, ERR2221268.contigs.RAST.CDS.1410, ERR2221268.contigs.RAST.CDS.2864, ERR2221268.contigs.RAST.CDS.2456, ERR2221268.contigs.RAST.CDS.578, ERR2221268.contigs.RAST.CDS.4870, ERR2221268.contigs.RAST.CDS.2527, ERR2221268.contigs.RAST.CDS.1594, ERR2221268.contigs.RAST.CDS.1238, ERR2221268.contigs.RAST.CDS.562, ERR2221268.contigs.RAST.CDS.3669, ERR2221268.contigs.RAST.CDS.4850, ERR2221268.contigs.RAST.CDS.1311

Subsystem: Pyrimidine synthesis